Organism: Candidatus Sulfurimonas marisnigri. Proteins placed by automatic annotation (unreviewed entries).

Sub-pathway: GMP from XMP (L-Gln route)
Step 1 of 1: GMP synthase (glutamine-hydrolyzing) (EC 6.3.5.2). Genes: guaA (HUE87_01900, A0A7S7M0R7)
  XMP + L-glutamine + ATP + H2O = GMP + L-glutamate + AMP + diphosphate + 2 H(+) [RHEA:11680]

Pathway: GMP biosynthesis (purine metabolism) in Candidatus Sulfurimonas marisnigri.
